EMBL GEMs Lishizhenia tianjinensis CGMCC 1 7005: Reactions with no subsystem
Organism: Lishizhenia tianjinensis CGMCC 1 7005
16 reactions and 10 genes.

1. Oxygen Independent coproporphyrinogen-III oxidase (CPPPGOAN2_1)
   2 S-Adenosyl-L-methionine + Coproporphyrinogen III + 2 NADPH + 2 Ferredoxin (oxidized form 4:2) -> 2 CO2 + 2 5'-Deoxyadenosine + 2 H+ + 2 L-Methionine + 2 NADP+ + Protoporphyrinogen IX + 2 Ferredoxin (reduced form 4:2)  (cytosol)
   Genes: WP_090251235.1

2. Biomass reaction (Growth)
   0.000215957 10-Formyltetrahydrofolate + 0.497466 L-Alanine + 0.000215957 S-Adenosyl-L-methionine + 0.286451 L-Arginine + 0.233442 L-Asparagine + 0.233442 L-Aspartate + 52.4155 ATP + 0.00504062 Calcium + 0.00504062 Chloride + 0.000557809 CoA + 9.68419e-05 Co2+ + 0.129292 CTP + 0.000686609 Cu2+ + 0.0886878 L-Cysteine + 0.0253397 DATP + 0.0261638 DCTP + 0.0261638 DGTP + 0.0253397 DTTP + 0.000215957 FAD + 0.00650293 Fe2+ + 0.00756142 Fe3+ + 0.254849 L-Glutamine + 0.254849 L-Glutamate + 0.59329 Glycine + 0.208303 GTP + 47.0666 H2O + 0.0917461 L-Histidine + 0.281354 L-Isoleucine + 0.189029 Potassium + 0.436303 L-Leucine + 0.332324 L-Lysine + 0.148832 L-Methionine + 0.00840103 Magnesium + 0.000215957 5,10-Methylenetetrahydrofolate + 0.000669178 Mn2+ + 9.68419e-05 Menaquinol 8 + 0.00177318 NAD+ + 0.000432883 NADP+ + 0.179414 L-Phenylalanine + 0.214074 L-Proline + 0.000215957 Pyridoxal 5'-phosphate + 0.000215957 Riboflavin + 0.208977 L-Serine + 0.004201 Sulfate + 0.000215957 5,6,7,8-Tetrahydrofolate + 0.000215957 Thiamine diphosphate + 0.245675 L-Threonine + 0.0550478 L-Tryptophan + 0.133541 L-Tyrosine + 0.0968419 Undecaprenyl-diphospho-N-acetylmuramoyl-(N-acetylglucosamine)-L-ala-D-glu-meso-2,6-diaminopimeloyl-D-ala-D-ala + 0.139553 UTP + 0.409798 L-Valine + 0.000330231 Zinc -> 52.2462 ADP + 52.2462 H+ + 52.242 Phosphate + 0.749462 Diphosphate  (cytosol)

3. CYSS2, EC 2.5.1.47
   O-Acetyl-L-serine + Thiosulfate -> Acetate + S-Sulfo-L-cysteine  (cytosol)
   Genes: WP_090246624.1

4. SCYSSL (SCYSSL_1)
   2 Reduced glutathione + S-Sulfo-L-cysteine <-> L-Cysteine + Oxidized glutathione + H+ + Sulfite  (cytosol)

5. 3 hydroxyacyl CoA dehydratase  3 hydroxydodecanoyl CoA (ECOAH5_2)
   (S)-3-Hydroxydodecanoyl-CoA <-> H2O + Trans Dodec 2 enoyl CoA  (cytosol)

6. Glutathione peroxidase (GTHPe_1)
   Oxidized glutathione + 2 H2O <-> 2 Reduced glutathione + Hydrogen peroxide  (extracellular space)
   Genes: WP_090247355.1

7. 3 hydroxyacyl CoA dehydrogenase  acetoacetyl CoA (HACD1_2)
   Acetoacetyl-CoA + H+ + NADH <-> NAD+ + S 3 Hydroxybutyryl CoA  (cytosol)
   Genes: WP_090247580.1 or WP_090252641.1

8. 3 hydroxyacyl CoA dehydratase  3 hydroxybutanoyl CoA (ECOAH1_2)
   S 3 Hydroxybutyryl CoA <-> Crotonoyl-CoA + H2O  (cytosol)

9. IMP cyclohydrolase (ICH), EC 3.5.4.10
   5-Formamido-1-(5-phospho-D-ribosyl)imidazole-4-carboxamide -> H2O + IMP  (cytosol)
   Genes: WP_090248891.1

10. 3-ketoacyl-CoA thiolase (KAT7), EC 2.3.1.9
   3-Oxohexadecanoyl-CoA + CoA -> Acetyl-CoA + Tetradecanoyl-CoA (n-C14:0CoA)  (cytosol)

11. Nicotinate phosphoribosyltransferase (NCTPPRT)
   Nicotinate D-ribonucleotide + Diphosphate <-> H+ + Nicotinate + 5-Phospho-alpha-D-ribose 1-diphosphate  (cytosol)

12. Phosphoglycerate kinase (PGK_1)
   3-Phospho-D-glyceroyl phosphate + ADP <-> 3-Phospho-D-glycerate + ATP  (cytosol)
   Genes: WP_090247634.1

13. Phosphoglycerate mutase (PGM_1), EC 5.4.2.12
   3-Phospho-D-glycerate <-> D-Glycerate 2-phosphate  (cytosol)
   Genes: WP_090250024.1

14. Cystathionine g lyase (CYSTGL_1)
   H2O + L Cystathionine -> 2-Oxobutanoate + L-Cysteine + Ammonium  (cytosol)
   Genes: WP_090248091.1

15. Cystathionine b lyase (CYSTL_1)
   H2O + L Cystathionine -> L-Homocysteine + Ammonium + Pyruvate  (cytosol)
   Genes: WP_090251389.1

16. Cystathionine b synthase (CYSTS_2)
   L-Homocysteine + L-Serine -> H2O + L Cystathionine  (cytosol)

Genes: WP_090251235.1, WP_090246624.1, WP_090248091.1, WP_090251389.1, WP_090247355.1, WP_090247580.1, WP_090252641.1, WP_090248891.1, WP_090247634.1, WP_090250024.1